Organism: Phyllostachys edulis
Source: MapMan bin assignment (PLAZA 5.0)

Genes assigned to this bin (2):
- PH02Gene35290
- PH02Gene16314

MapMan bin: Multi-process regulation > circadian clock system > morning element regulation > repression factor (CHE)
Identifier: 27.1.5.3
Parent bin: Multi-process regulation > circadian clock system > morning element regulation
